# Pantothenate and CoA biosynthesis - Mangrovivirga cuniculi
KEGG pathway fpf00770
Organism: Mangrovivirga cuniculi (Prokaryotes > Bacteria > Bacteroidota > Mangrovivirga)
Projected from a reference pathway through KEGG orthologs, so not all of it need apply to this organism.
Class: Metabolism > Metabolism of cofactors and vitamins

[Coenzyme A biosynthesis, pantothenate => CoA (module M00120, complete in this genome)]
1) Pantothenate => D-4'-Phosphopantothenate. ATP + Pantothenate <=> ADP + D-4'-Phosphopantothenate (R03018, EC 2.7.1.33). Catalysed by type III pantothenate kinase: DCC35_11565.
2) D-4'-Phosphopantothenate => (R)-4'-Phosphopantothenoyl-L-cysteine. CTP + D-4'-Phosphopantothenate + L-Cysteine <=> CMP + Diphosphate + (R)-4'-Phosphopantothenoyl-L-cysteine (R04231, EC 6.3.2.5). Catalysed by phosphopantothenoylcysteine decarboxylase / phosphopantothenate---cysteine ligase: coaBC (DCC35_07770).
3) (R)-4'-Phosphopantothenoyl-L-cysteine => Pantetheine 4'-phosphate. (R)-4'-Phosphopantothenoyl-L-cysteine <=> Pantetheine 4'-phosphate + CO2 (R03269, EC 4.1.1.36). Catalysed by phosphopantothenoylcysteine decarboxylase / phosphopantothenate---cysteine ligase: coaBC.
4) Pantetheine 4'-phosphate <=> Dephospho-CoA. ATP + Pantetheine 4'-phosphate <=> Diphosphate + Dephospho-CoA (R03035, EC 2.7.7.3). Catalysed by pantetheine-phosphate adenylyltransferase: DCC35_15705.
5) Dephospho-CoA => CoA. ATP + Dephospho-CoA <=> ADP + CoA (R00130, EC 2.7.1.24). Catalysed by dephospho-CoA kinase: DCC35_01415.

[Pantothenate biosynthesis, valine/L-aspartate => pantothenate (module M00119, partly present)]
1) L-Valine <=> 3-Methyl-2-oxobutanoic acid. L-Valine + 2-Oxoglutarate <=> 3-Methyl-2-oxobutanoic acid + L-Glutamate (R01214, EC 2.6.1.42). Catalysed by branched-chain amino acid aminotransferase: DCC35_10540, DCC35_18080, DCC35_19340.
2) 3-Methyl-2-oxobutanoic acid => 2-Dehydropantoate. Reaction R01226. No gene is listed for this step.
3) 2-Dehydropantoate <=> (R)-Pantoate. Reaction R02472. No gene is listed for this step.
4) New starting compound: L-Aspartate => beta-Alanine. L-Aspartate <=> beta-Alanine + CO2 (R00489, EC 4.1.1.11). Catalysed by aspartate 1-decarboxylase: DCC35_02355.
5) (R)-Pantoate + beta-Alanine => Pantothenate. ATP + (R)-Pantoate + beta-Alanine <=> AMP + Diphosphate + Pantothenate (R02473, EC 6.3.2.1). Catalysed by pantoate--beta-alanine ligase: DCC35_02350.

[Further reactions]
  3-Aminopropanal => beta-Alanine. 3-Aminopropanal + NAD+ + H2O <=> beta-Alanine + NADH + H+ (R00904, EC 1.2.1.3). Catalysed by aldehyde dehydrogenase (NAD+): DCC35_02750.
  CoA + Apo-[acyl-carrier protein] => Acyl-carrier protein + Adenosine 3',5'-bisphosphate. CoA + Apo-[acyl-carrier protein] <=> Adenosine 3',5'-bisphosphate + Acyl-carrier protein (R01625, EC 2.7.8.-). Catalysed by 4'-phosphopantetheinyl transferase: DCC35_17165.
  Acyl-carrier protein => Pantetheine 4'-phosphate + Apo-[acyl-carrier protein]. Acyl-carrier protein + H2O <=> Pantetheine 4'-phosphate + Apo-[acyl-carrier protein] (R01623, EC 3.1.4.14). Catalysed by acyl carrier protein phosphodiesterase: DCC35_04725.
  Pyruvate => (S)-2-Acetolactate. (S)-2-Acetolactate + CO2 <=> 2 Pyruvate (R00226, EC 2.2.1.6). Catalysed by acetolactate synthase I/II/III large subunit: ilvB (DCC35_19350); acetolactate synthase I/III small subunit: ilvN (DCC35_19355).
  (R)-2,3-Dihydroxy-3-methylbutanoate => 3-Methyl-2-oxobutanoic acid. (R)-2,3-Dihydroxy-3-methylbutanoate <=> 3-Methyl-2-oxobutanoic acid + H2O (R04441, EC 4.2.1.9). Catalysed by dihydroxy-acid dehydratase: ilvD (DCC35_19345).
  Pantetheine => Pantetheine 4'-phosphate. ATP + Pantetheine <=> ADP + Pantetheine 4'-phosphate (R02971, EC 2.7.1.33). Catalysed by type III pantothenate kinase: DCC35_11565.
  N-((R)-Pantothenoyl)-L-cysteine => (R)-4'-Phosphopantothenoyl-L-cysteine. ATP + N-((R)-Pantothenoyl)-L-cysteine <=> ADP + (R)-4'-Phosphopantothenoyl-L-cysteine (R04391, EC 2.7.1.33). Catalysed by type III pantothenate kinase: DCC35_11565.

[Modules complete in this genome]
  Coenzyme A biosynthesis, pantothenate => CoA (M00120)
